Organism: Cyanidioschyzon merolae
Source: MapMan bin assignment (Mercator4 X4, Ensembl Plants 39)

Tom22 component (1):
- CMG115C

Tom40 component (1):
- CYME_CMF062C (mitochondrial general import pore subunit Tom40)

MapMan bin: Protein translocation > mitochondrion > outer mitochondrion membrane TOM translocation system
Identifier: 23.2.1
Parent bin: Protein translocation > mitochondrion
Child terms with annotated genes: Protein translocation > mitochondrion > outer mitochondrion membrane TOM translocation system > Tom22 component (1); Protein translocation > mitochondrion > outer mitochondrion membrane TOM translocation system > Tom40 component (1)
